Type II secretion/Type IV pili in Glycocaulis alkaliphilus 6B-8

Genome GCF_004000605.1 (Alphaproteobacteria); 10 of 27 orthologous groups present.

- FimT, Type IV pilus assembly protein FimT or FimU (COG4970): X907_RS03820 (WP_127565719.1, 168 aa)
- GspC, Type II secretion system/type IV pili GspC/PulC/PilP protein, contains PDZ domain (COG3031): X907_RS03795 (WP_127565714.1, 273 aa)
- GspD, Type II/type III secretion systems/type IV pilus secretin GspD/PulD/PilQ/YscC/InvG/EscC/HrcC,GspD/ SctC family (COG1450): X907_RS02740 (WP_127565523.1, 710 aa), X907_RS03800 (WP_127565715.1, 642 aa)
- GspE, Type II secretion system/type IV pilus assembly ATPase GspE/PulE/PilB (COG2804): X907_RS02785 (WP_233352496.1, 596 aa), X907_RS03805 (WP_127565716.1, 491 aa)
- GspF, Type II secretion system/type IV pilus membrane platform protein GspF/PulF/PilC (COG1459): X907_RS02790 (WP_127565531.1, 401 aa), X907_RS03810 (WP_127565717.1, 410 aa)
- GspN, Type II secretion system protein GspN/PulN (COG6001): X907_RS03850 (WP_127565725.1, 247 aa)
- GspO, Type II secretion system/type IV prepilin peptidase GspO/PulO/PilD (COG1989): X907_RS02735 (WP_127565522.1, 207 aa), X907_RS03765 (WP_127565709.1, 157 aa)
- GspO, Type II secretion system/type IV prepilin peptidase GspO/PulO/PilD (COG2165): X907_RS02770 (WP_233352495.1, 169 aa), X907_RS03815 (WP_127565718.1, 148 aa), X907_RS03825 (WP_127565720.1, 122 aa)
- PulJ, Type II secretion system protein PulJ/XcpW (COG4795): X907_RS02765 (WP_170175434.1, 206 aa), X907_RS03830 (WP_170175452.1, 213 aa)
- PilF, Type IV pilus assembly pilotin PilF, contains TPR repeats (COG3063): X907_RS02040 (WP_127565399.1, 482 aa), X907_RS04430 (WP_127565824.1, 597 aa), X907_RS04750 (WP_170175457.1, 844 aa), X907_RS13010 (WP_233352391.1, 294 aa)
Not found in this genome: EpsS (COG6003), GspL (COG4972), GspM (COG3166), GspS (COG6002), ComE (COG4796), PilO (COG3167), FimV (COG3170), PilA (COG4969), PilE (COG4968), PilJ (COG6004), PilT (COG2805), PilV (COG4967), PilW (COG4966), PilX (COG4726), PilY1 (COG3419), PilX2 (COG6006), PilY2 (COG6005)
